# Sodium/glucose cotransporter 1 (Sodium/myo-inositol cotransporter 2, SLC5A11, UniProt Q3ZC26)

Organism: Bos taurus

## Function
Involved in the sodium-dependent cotransport of myo-inositol (MI) with a Na(+):MI stoichiometry of 2:1. Exclusively responsible for apical MI transport and absorption in intestine. Also can transport D-chiro-inositol (DCI) but not L-fructose. Exhibits stereospecific cotransport of both D-glucose and D-xylose. May induce apoptosis through the TNF-alpha, PDCD1 pathway. May play a role in the regulation of MI concentration in serum, involving reabsorption in at least the proximal tubule of the kidney.

## Transport
D-Glucose: Intestine => Intestine, Epithelial Cell; Sodium: Intestine => Intestine, Epithelial Cell; transporter in Intestine, Microvillus
D-Galactose: Intestine => Intestine, Epithelial Cell; Sodium: Intestine => Intestine, Epithelial Cell; transporter in Intestine, Microvillus
β-D-Glucose: Intestine => Intestine, Epithelial Cell; Sodium: Intestine => Intestine, Epithelial Cell; transporter in Intestine, Epithelial Cell